Organism: Brassica rapa
Source: MapMan bin assignment (PLAZA 5.0)

Genes assigned to this bin (1):
- BraA02t05859Z

MapMan bin: Nucleotide metabolism > purines > catabolism > S-allantoin synthase (TTL)
Identifier: 6.1.5.6
Parent bin: Nucleotide metabolism > purines > catabolism
